Organism: Zea mays
Source: MapMan bin assignment (MapMan store resource 537)

Genes assigned to this bin (1):
- LOC100280192 (uncharacterized LOC100280192)

MapMan bin: RNA processing > RNA modification > tRNA maturation > KEOPS/EKC threonylcarbamoyl-AMP synthase complex > component CGI121
Identifier: 16.2.4.2.3
Parent bin: RNA processing > RNA modification > tRNA maturation > KEOPS/EKC threonylcarbamoyl-AMP synthase complex
